Organism: Sutcliffiella cohnii DSM 6307, genome GCF_002250055.1 (Bacilli); 3 of 3 orthologous groups of one pathway present.

- ThrB, Homoserine kinase (COG0083; EC 2.7.1.39): BC6307_RS02230 (WP_066414986.1, 297 aa)
  L-homoserine + ATP = O-phospho-L-homoserine + ADP + H(+)
- SrkA, Homoserine kinase (COG2334; EC 2.7.1.39): BC6307_RS07340 (WP_066411150.1, 305 aa), BC6307_RS07790 (WP_066411610.1, 317 aa), BC6307_RS24035 (WP_066419782.1, 338 aa)
  L-homoserine + ATP = O-phospho-L-homoserine + ADP + H(+)
- ThrC, Threonine synthase (COG0498; EC 4.2.3.1): BC6307_RS02225 (WP_066414988.1, 353 aa)
  O-phospho-L-homoserine + H2O = L-threonine + phosphate

Pathway or system: Threonine biosynthesis.
